A KEGG organism pathway
Organism: Gordonia sihwensis (Prokaryotes > Bacteria > Actinomycetota > Gordonia)
Projected from a reference pathway through KEGG orthologs, so not all of it need apply to this organism.

[Interactions and regulation (reference wiring, genes placed by orthology)]
* P5P27_00535 [nagZ] indirectly inhibits P5P27_10185 [blaI].
* beta-Lactam antibiotics inhibits P5P27_11295 [ftsI].
* beta-Lactam antibiotics activates P5P27_10190 [blaR1].
* P5P27_10190 [blaR1] inhibits P5P27_10185 [blaI].

[Genes]
* P5P27_00535: glycoside hydrolase family 3 N-terminal domain-containing protein [K01207; EC 3.2.1.52]
* P5P27_10190: M56 family metallopeptidase [K02172]
* P5P27_10185: BlaI/MecI/CopY family transcriptional regulator [K02171]
* P5P27_11295: penicillin-binding protein 2 [K03587; EC 3.4.16.4]

This pathway is beta-Lactam resistance - Gordonia sihwensis.
KEGG pathway gsi01501
Class: Human Diseases > Drug resistance: antimicrobial
